Pathway: Selenocompound metabolism - Bos indicus (zebu cattle)
KEGG pathway biu00450
Organism: Bos indicus (zebu cattle) (Eukaryotes > Animals > Mammals > Artiodactyla)
Genes are placed on KEGG's reference pathway by orthology. The organism may not use every step.
Class: Metabolism > Metabolism of other amino acids

## Reactions
  L-Selenocysteine => L-Alanine + Hydrogen selenide. L-Selenocysteine + Reduced acceptor <=> Hydrogen selenide + L-Alanine + Acceptor (R03599, EC 4.4.1.16). Catalysed by selenocysteine lyase: SCLY (109556577).
  Hydrogen selenide => Selenophosphoric acid. ATP + Hydrogen selenide + H2O <=> AMP + Selenophosphoric acid + Orthophosphate (R03595, EC 2.7.9.3). Catalysed by selenide, water dikinase: SEPHS1 (109567957), SEPHS2 (109578630).
  O-Phosphoseryl-tRNA(Sec) + Selenophosphoric acid => L-Selenocysteinyl-tRNA(Sec). O-Phosphoseryl-tRNA(Sec) + Selenophosphoric acid + H2O <=> L-Selenocysteinyl-tRNA(Sec) + 2 Orthophosphate (R08224, EC 2.9.1.2). Catalysed by O-phospho-L-seryl-tRNASec:L-selenocysteinyl-tRNA synthase: SEPSECS (109560372).
  Dimethyl selenide <=> Trimethylselenonium. S-Adenosyl-L-methionine + Dimethyl selenide <=> S-Adenosyl-L-homocysteine + Trimethylselenonium (R09370, EC 2.1.1.96). Catalysed by methyltransferase: INMT (109557473).
  Selenate => Adenylyl selenate. ATP + Selenate <=> Diphosphate + Adenylyl selenate (R04929, EC 2.7.7.4). Catalysed by 3'-phosphoadenosine 5'-phosphosulfate synthase: PAPSS1 (109560270), PAPSS2 (109578968).
  Se-Methyl-L-selenocysteine => Methaneselenol. Se-Methyl-L-selenocysteine + H2O <=> Pyruvate + Ammonia + Methaneselenol (R09366, EC 4.4.1.1, 4.4.1.13). Catalysed by kynurenine---oxoglutarate transaminase / cysteine-S-conjugate beta-lyase / glutamine---phenylpyruvate transaminase: KYAT3 (109556093), 109563538, KYAT1 (109566527); cystathionine gamma-lyase: CTH (109556843), 109561076.
  Se-Methyl-L-selenocysteine => Methylselenopyruvate. Se-Methyl-L-selenocysteine + 4-Methylthio-2-oxobutanoic acid <=> Methylselenopyruvate + L-Methionine (R09373, EC 2.6.1.-). Catalysed by kynurenine---oxoglutarate transaminase / cysteine-S-conjugate beta-lyase / glutamine---phenylpyruvate transaminase: KYAT3, 109563538, KYAT1.
  L-Selenocystathionine => Selenohomocysteine. L-Selenocystathionine + H2O <=> Selenohomocysteine + Ammonia + Pyruvate (R04941, EC 4.4.1.13). Catalysed by kynurenine---oxoglutarate transaminase / cysteine-S-conjugate beta-lyase / glutamine---phenylpyruvate transaminase: KYAT3, 109563538, KYAT1.
  Selenohomocysteine => L-Selenomethionine. Selenohomocysteine + 5-Methyltetrahydropteroyltri-L-glutamate <=> L-Selenomethionine + Tetrahydropteroyltri-L-glutamate (R09365, EC 2.1.1.13). Catalysed by 5-methyltetrahydrofolate--homocysteine methyltransferase: MTR (109553775).
  L-Selenomethionine => Methaneselenol. L-Selenomethionine + H2O <=> Methaneselenol + Ammonia + 2-Oxobutanoate (R04770, EC 4.4.1.1). Catalysed by cystathionine gamma-lyase: CTH, 109561076.
  L-Selenomethionine => Selenomethionyl-tRNA(Met). ATP + L-Selenomethionine + tRNA(Met) <=> AMP + Diphosphate + Selenomethionyl-tRNA(Met) (R04773, EC 6.1.1.10). Catalysed by methionyl-tRNA synthetase: MARS1 (109559322), MARS2 (109569121).
  Selenite => Hydrogen selenide. Hydrogen selenide + 3 NADP+ + 3 H2O <=> Selenite + 3 NADPH + 5 H+ (R03596, EC 1.8.1.9). Catalysed by thioredoxin reductase (NADPH): TXNRD3 (109556625), TXNRD1 (109559462), TXNRD2 (109571418).
  L-Seryl-tRNA(Sec) => O-Phosphoseryl-tRNA(Sec). L-Seryl-tRNA(Sec) + ATP <=> O-Phosphoseryl-tRNA(Sec) + ADP (R08223, EC 2.7.1.164). Catalysed by O-phosphoseryl-tRNA(Sec) kinase: PSTK (109579123).
  Methylselenic acid => Methaneselenol. 2 NADPH + 2 H+ + Methylselenic acid <=> 2 NADP+ + 2 H2O + Methaneselenol (R09372, EC 1.8.1.9). Catalysed by thioredoxin reductase (NADPH): TXNRD3, TXNRD1, TXNRD2.
